Organism: Vibrio proteolyticus NBRC 13287. Proteins placed by automatic annotation (unreviewed entries).

Member: cysteine desulfurase (EC 2.8.1.7). Genes: iscS (VPR01S_10_01260, U3A2M4)
  (sulfur carrier)-H + L-cysteine = (sulfur carrier)-SH + L-alanine [RHEA:43892]

Pathway: iron-sulfur cluster biosynthesis (cofactor biosynthesis) in Vibrio proteolyticus NBRC 13287.
